One subsystem of EMBL GEMs Actinobacillus suis ATCC 33415, a genome-scale metabolic model of Actinobacillus suis ATCC 33415: 13 reactions and 14 genes.
The model file names no subsystems; reactions are grouped by the subsystem or pathway that their identifiers have in BiGG, VMH, KEGG or MetaCyc, so a group may be only a fragment of its pathway.

1. Aspartate kinase, EC 2.7.2.4
   L-Aspartate + ATP <=> 4-Phospho-L-aspartate + ADP  (cytosol)
   Genes: thrA [WP_014991067_1] or lysC [WP_014991444_1]

2. Aspartate-semialdehyde dehydrogenase, EC 1.2.1.11
   L-Aspartate 4-semialdehyde + NADP+ + Phosphate <=> 4-Phospho-L-aspartate + H+ + NADPH  (cytosol)
   Genes: asd [WP_014990837_1] or ASU1_RS00755 [WP_014990961_1]

3. L-allo-threonine dehydrogenase, EC 1.1.1.381
   L-Allo-threonine + NADP+ <=> L-2-Amino-3-oxobutanoate + H+ + NADPH  (cytosol)
   Genes: ASU1_RS02820 [WP_014991356_1]

4. Homoserine dehydrogenase (NADPH), EC 1.1.1.3
   L-Homoserine + NADP+ <=> L-Aspartate 4-semialdehyde + H+ + NADPH  (cytosol)
   Genes: thrA [WP_014991067_1]

5. Dihydrodipicolinate synthase
   L-Aspartate 4-semialdehyde + Pyruvate => 2,3-Dihydrodipicolinate + H+ + 2 H2O  (cytosol)
   Genes: WP_014991214.1

6. Dihydrodipicolinate reductase (NADPH), EC 1.3.1.26
   2,3-Dihydrodipicolinate + H+ + NADPH => NADP+ + 2,3,4,5-Tetrahydrodipicolinate  (cytosol)
   Genes: dapB [WP_014991465_1]

7. Tetrahydrodipicolinate succinylase, EC 2.3.1.117
   H2O + Succinyl-CoA + 2,3,4,5-Tetrahydrodipicolinate => CoA + N-Succinyl-2-L-amino-6-oxoheptanedioate  (cytosol)
   Genes: dapD [WP_005602738_1]

8. Succinyldiaminopimelate transaminase, EC 2.6.1.17
   2-Oxoglutarate + N-Succinyl-LL-2,6-diaminoheptanedioate <=> L-Glutamate + N-Succinyl-2-L-amino-6-oxoheptanedioate  (cytosol)
   Genes: ASU1_RS01295 [WP_014991062_1]

9. Homoserine kinase, EC 2.7.1.39
   ATP + L-Homoserine => ADP + H+ + O-Phospho-L-homoserine  (cytosol)
   Genes: thrB [WP_039194866_1]

10. Threonine synthase, EC 4.2.3.1
   H2O + O-Phospho-L-homoserine => Phosphate + L-Threonine  (cytosol)
   Genes: thrC [WP_015674098_1]

11. Succinyl-diaminopimelate desuccinylase, EC 3.5.1.18
   H2O + N-Succinyl-LL-2,6-diaminoheptanedioate => LL-2,6-Diaminoheptanedioate + Succinate  (cytosol)
   Genes: dapE [WP_014992265_1]

12. Diaminopimelate epimerase, EC 5.1.1.7
   LL-2,6-Diaminoheptanedioate <=> Meso-2,6-Diaminoheptanedioate  (cytosol)
   Genes: dapF [WP_015674336_1]

13. Diaminopimelate decarboxylase, EC 4.1.1.20
   Meso-2,6-Diaminoheptanedioate + H+ => CO2 + L-Lysine  (cytosol)
   Genes: lysA [WP_015674303_1]

Subsystem: Threonine and Lysine Metabolism